# Amino acid metabolism > degradation > threonine > threonine dehydratase

Organism: Daucus carota
Source: MapMan bin assignment (PLAZA 5.0)

Genes assigned to this bin (2):
- DCAR_017643
- DCAR_020796

Identifier: 4.2.5.2
Parent bin: Amino acid metabolism > degradation > threonine
